Photosynthesis > photophosphorylation > chlororespiration > NADH dehydrogenase-like (NDH) complex > assembly and maintenance > Cpn60 chaperonin heterodimer > subunit beta
Amborella trichopoda, MapMan bin assignment (PLAZA 5.0)

Identifier: 1.1.8.1.6.2.2
Parent bin: Photosynthesis > photophosphorylation > chlororespiration > NADH dehydrogenase-like (NDH) complex > assembly and maintenance > Cpn60 chaperonin heterodimer

Genes assigned to this bin (2):
- ATR0317G042
- ATR0691G214
